A KEGG organism pathway
Organism: Phanerochaete carnosa (Eukaryotes > Fungi > Basidiomycetes > Agaricomycetes)
Derived from the reference map by orthology, which does not show that the pathway is active here.

Genes:
PHACADRAFT_96257: hypothetical protein [K03660; EC 3.2.2.-, 4.2.99.18]
PHACADRAFT_162146: hypothetical protein [K10773; EC 3.2.2.-, 4.2.99.18]
PHACADRAFT_251498: hypothetical protein [K10773; EC 3.2.2.-, 4.2.99.18]
PHACADRAFT_252061: hypothetical protein [K03648; EC 3.2.2.27]
PHACADRAFT_92514: hypothetical protein [K03575; EC 3.2.2.31]
PHACADRAFT_203182: hypothetical protein [K20813; EC 3.2.2.29]
PHACADRAFT_259229: hypothetical protein [K20813; EC 3.2.2.29]
PHACADRAFT_203552: hypothetical protein [K20813; EC 3.2.2.29]
PHACADRAFT_266509: hypothetical protein [K20813; EC 3.2.2.29]
PHACADRAFT_120160: hypothetical protein [K10771; EC 3.1.11.2]
PHACADRAFT_148739: hypothetical protein [K10862; EC 3.1.4.-]
PHACADRAFT_246186: hypothetical protein [K10798; EC 2.4.2.-]
PHACADRAFT_205649: hypothetical protein [K02332; EC 2.7.7.7]
PHACADRAFT_104509: hypothetical protein [K02327; EC 2.7.7.7]
PHACADRAFT_173871: hypothetical protein [K02328]
PHACADRAFT_264153: hypothetical protein [K03505]
PHACADRAFT_99155: hypothetical protein [K02324; EC 2.7.7.7]
PHACADRAFT_181204: hypothetical protein [K02325; EC 2.7.7.7]
PHACADRAFT_262974: hypothetical protein [K02326; EC 2.7.7.7]
PHACADRAFT_253458: hypothetical protein [K04802]
PHACADRAFT_157248: hypothetical protein [K10754]
PHACADRAFT_111883: hypothetical protein [K10755]
PHACADRAFT_144345: hypothetical protein [K10755]
PHACADRAFT_152803: hypothetical protein [K10756]
PHACADRAFT_171504: hypothetical protein [K10756]
PHACADRAFT_88937: hypothetical protein [K04799; EC 3.1.-.-]
PHACADRAFT_102664: hypothetical protein [K04799; EC 3.1.-.-]
PHACADRAFT_204217: hypothetical protein [K10747; EC 6.5.1.1, 6.5.1.6, 6.5.1.7]
PHACADRAFT_203883: hypothetical protein [K10563; EC 3.2.2.23, 4.2.99.18]
PHACADRAFT_210092: hypothetical protein [K01247; EC 3.2.2.21]

Name of this pathway: Base excision repair - Phanerochaete carnosa
KEGG pathway pco03410
Class: Genetic Information Processing > Replication and repair

Base excision repair (BER) is the predominant DNA damage repair pathway for the processing of small base lesions, derived from oxidation and alkylation damages. BER is normally defined as DNA repair initiated by lesion-specific DNA glycosylases and completed by either of the two sub-pathways: short-patch BER where only one nucleotide is replaced and long-patch BER where 2-13 nucleotides are replaced. Each sub-pathway of BER relies on the formation of protein complexes that assemble at the site of the DNA lesion and facilitate repair in a coordinated fashion. This process of complex formation appears to provide an increase in specificity and efficiency to the BER pathway, thereby facilitating the maintenance of genome integrity by preventing the accumulation of highly toxic repair intermediates.
